One subsystem of Gut microbiome atlas model msp_1383c, a genome-scale metabolic model of unclassified Lachnoclostridium (metagenomic species pangenome msp_1383c): 4 reactions.
The model file names no subsystems; reactions are grouped by the subsystem or pathway that their identifiers have in BiGG, VMH, KEGG or MetaCyc, so a group may be only a fragment of its pathway.

1. L-Phenylalanine:2-oxoglutarate aminotransferase, EC 2.6.1.1, 2.6.1.1, 2.6.1.9, 2.6.1.5, 2.6.1.57, 2.6.1.58, 2.6.1.9
   2-Oxoglutarate + L-Phenylalanine <-> L-Glutamate + Phenylpyruvate  (cytosol)

2. 4-hydroxy-2-oxopentanoate pyruvate-lyase, EC 4.1.3.39
   Pyruvate + Acetaldehyde <-> 4-Hydroxy-2-oxovalerate  (cytosol)

3. (S)-3-hydroxyacyl-CoA:NAD+ oxidoreductase, EC 1.1.1.35
   NADH + H+ + 3-Oxoadipyl-CoA -> NAD + (3S)-3-Hydroxyadipyl-CoA  (cytosol)

4. (3S)-3-hydroxyacyl-CoA hydro-lyase, EC 4.2.1.17
   H2O + 5-Carboxy-2-pentenoyl-CoA -> (3S)-3-Hydroxyadipyl-CoA  (cytosol)

Subsystem: Phenylalanine metabolism